Organism: Olea europaea
Source: MapMan bin assignment (PLAZA 5.0)

Genes assigned to this bin (11):
Oeu003715.1 Oeu003716.1 Oeu011852.1 Oeu021893.2 Oeu021894.1 Oeu021899.1 Oeu027314.1 Oeu033433.1 Oeu033439.1 Oeu038871.1 Oeu049324.1

MapMan bin: Cytoskeleton organisation > cytoskeleton-plasma membrane-cell wall interface > integrin-like protein (AT14a)
Identifier: 20.6.1
Parent bin: Cytoskeleton organisation > cytoskeleton-plasma membrane-cell wall interface
